Clusters of the STRING functional association network
Organism: Selaginella moellendorffii

Aquaporin-like, and Microtubule severing: D8QTZ7_SELML, D8QU00_SELML, D8QUR0_SELML, D8QV90_SELML, KATNA1, D8QX09_SELML, D8QXS6_SELML, D8QZ22_SELML, D8R0J0_SELML, D8R4Y1_SELML, D8R6G0_SELML, D8RJM0_SELML, D8RJM4_SELML, D8RKL8_SELML, D8RP16_SELML, D8RPN8_SELML, D8RQI8_SELML, D8RRS4_SELML, D8RS08_SELML, D8RUJ6_SELML, D8RWL8_SELML, D8RZ96_SELML, D8RZC7_SELML, D8S0B4_SELML, D8S414_SELML, D8S4J3_SELML, D8S641_SELML, D8SEY6_SELML, D8SF02_SELML, D8SHX2_SELML, D8SHY5_SELML, D8SJT1_SELML, D8STK1_SELML, D8SXV3_SELML, D8T1Q3_SELML, D8T309_SELML, D8T7P0_SELML, D8TAL8_SELML, D8TAL9_SELML, D8TAV9_SELML, KATNA1-2, D8TCP0_SELML, D8TDP3_SELML, D8TFR1_SELML
Eukaryotic translation initiation factor 4F complex, and PABC (PABP) domain: D8R7Q0_SELML, D8R8R6_SELML, D8RZ58_SELML, D8SJX5_SELML, D8SQR3_SELML, D8SVJ0_SELML
Aquaporin-like, and Microtubule severing: D8QTZ7_SELML, D8QU00_SELML, D8QUR0_SELML, D8QV90_SELML, KATNA1, D8QX09_SELML, D8QZ22_SELML, D8R0J0_SELML, D8R4Y1_SELML, D8R6G0_SELML, D8RJM0_SELML, D8RKL8_SELML, D8RP16_SELML, D8RPN8_SELML, D8RQI8_SELML, D8RRS4_SELML, D8RS08_SELML, D8RUJ6_SELML, D8RWL8_SELML, D8S0B4_SELML, D8S414_SELML, D8S4J3_SELML, D8S641_SELML, D8SEY6_SELML, D8SF02_SELML, D8SHX2_SELML, D8SHY5_SELML, D8STK1_SELML, D8SXV3_SELML, D8T1Q3_SELML, D8T309_SELML, D8T7P0_SELML, D8TAL8_SELML, D8TAL9_SELML, D8TAV9_SELML, KATNA1-2, D8TCP0_SELML, D8TDP3_SELML, D8TFR1_SELML
Aquaporin-like, and Microtubule severing: D8QTZ7_SELML, D8QU00_SELML, D8QUR0_SELML, KATNA1, D8QZ22_SELML, D8R0J0_SELML, D8R6G0_SELML, D8RJM0_SELML, D8RKL8_SELML, D8RP16_SELML, D8RPN8_SELML, D8RQI8_SELML, D8RRS4_SELML, D8RS08_SELML, D8RUJ6_SELML, D8RWL8_SELML, D8S0B4_SELML, D8S4J3_SELML, D8S641_SELML, D8SF02_SELML, D8SHY5_SELML, D8T1Q3_SELML, D8T309_SELML, D8T7P0_SELML, D8TAL8_SELML, D8TAL9_SELML, D8TAV9_SELML, KATNA1-2, D8TCP0_SELML, D8TDP3_SELML, D8TFR1_SELML
Microtubule severing, and Aquaporin-like: D8QU00_SELML, D8QUR0_SELML, KATNA1, D8QZ22_SELML, D8R0J0_SELML, D8R6G0_SELML, D8RJM0_SELML, D8RKL8_SELML, D8RP16_SELML, D8RRS4_SELML, D8RS08_SELML, D8RUJ6_SELML, D8RWL8_SELML, D8S4J3_SELML, D8S641_SELML, D8SF02_SELML, D8SHY5_SELML, D8T1Q3_SELML, D8T309_SELML, D8T7P0_SELML, D8TAL8_SELML, D8TAL9_SELML, D8TAV9_SELML, KATNA1-2, D8TCP0_SELML, D8TDP3_SELML
Triglyceride metabolism, and Aquaporin-like: D8QUR0_SELML, D8QZ22_SELML, D8R6G0_SELML, D8RJM0_SELML, D8RKL8_SELML, D8RRS4_SELML, D8RS08_SELML, D8RUJ6_SELML, D8S4J3_SELML, D8SF02_SELML, D8SHY5_SELML, D8T309_SELML, D8T7P0_SELML, D8TAL8_SELML, D8TAL9_SELML, D8TAV9_SELML, D8TDP3_SELML
Triglyceride metabolism, and Protodermal factor 1: D8QUR0_SELML, D8QZ22_SELML, D8R6G0_SELML, D8RRS4_SELML, D8RS08_SELML, D8S4J3_SELML, D8SHY5_SELML, D8T7P0_SELML, D8TAV9_SELML, D8TDP3_SELML
glycerol-3-phosphate dehydrogenase complex, and 2-hydroxyglutarate dehydrogenase activity: D8QUR0_SELML, D8QZ22_SELML, D8R6G0_SELML, D8RRS4_SELML, D8TDP3_SELML
Microtubule severing: KATNA1, D8R0J0_SELML, D8RWL8_SELML, D8S641_SELML, KATNA1-2, D8TCP0_SELML
Aquaporin SIP1-1/2-like, and Major intrinsic protein, conserved site: D8QV90_SELML, D8SEY6_SELML, D8SHX2_SELML, D8STK1_SELML, D8SXV3_SELML
Phosphatidylethanolamine biosynthetic process, and Glycerophosphodiester phosphodiesterase domain: D8QQ11_SELML, D8QX93_SELML, D8QXG7_SELML, D8QZL1_SELML, D8R081_SELML, D8R307_SELML, D8R4A4_SELML, D8R6E3_SELML, D8R6K5_SELML, D8REX5_SELML, D8RIF9_SELML, D8RKF5_SELML, D8RNM2_SELML, D8RNM5_SELML, D8RW81_SELML, D8RW97_SELML, D8S315_SELML, D8S4D7_SELML, D8S4L1_SELML, D8SKG3_SELML, D8SMH4_SELML, D8SXP9_SELML, D8SXQ2_SELML, D8SY35_SELML, D8SZQ1_SELML, D8T2B6_SELML, D8T3J8_SELML, D8T833_SELML, D8TAB9_SELML, D8TAW9_SELML, D8TBX6_SELML, D8TDC0_SELML
Phosphatidylethanolamine biosynthetic process, and Phosphatidylcholine binding: D8QQ11_SELML, D8QX93_SELML, D8R4A4_SELML, D8REX5_SELML, D8RIF9_SELML, D8RKF5_SELML, D8RNM5_SELML, D8RW81_SELML, D8SKG3_SELML, D8SMH4_SELML, D8SXP9_SELML, D8SXQ2_SELML, D8SY35_SELML, D8T2B6_SELML, D8T3J8_SELML, D8T833_SELML, D8TAB9_SELML, D8TBX6_SELML
CDP-choline pathway, and Phosphoethanolamine N-methyltransferase: D8QQ11_SELML, D8R4A4_SELML, D8REX5_SELML, D8RIF9_SELML, D8RKF5_SELML, D8RW81_SELML, D8SKG3_SELML, D8SXP9_SELML, D8SXQ2_SELML, D8T3J8_SELML, D8TAB9_SELML, D8TBX6_SELML
CDP-choline pathway, and Phosphoethanolamine N-methyltransferase: D8R4A4_SELML, D8REX5_SELML, D8RIF9_SELML, D8RKF5_SELML, D8RW81_SELML, D8TBX6_SELML
Phosphonate and phosphinate metabolism: D8QQ11_SELML, D8SKG3_SELML, D8SXQ2_SELML, D8T3J8_SELML, D8TAB9_SELML
Protein depalmitoylation, and Glycerophosphodiester phosphodiesterase domain: D8R081_SELML, D8R307_SELML, D8R6E3_SELML, D8S4D7_SELML, D8S4L1_SELML, D8SZQ1_SELML, D8TAW9_SELML, D8TDC0_SELML
ACT domain, and Borate transport: D8RFR7_SELML, D8S6Y8_SELML, D8SP68_SELML, D8STI5_SELML, D8T581_SELML
Inositol phosphate metabolism, and Synthesis of PIPs at the late endosome membrane: D8QNU3_SELML, D8QR58_SELML, D8QSS2_SELML, IP5P3-1, D8QUN0_SELML, D8QUN4_SELML, D8QUN5_SELML, D8QVB9_SELML, D8QVH9_SELML, D8QVI1_SELML, D8QYN7_SELML, D8R200_SELML, IP5P3-2, D8R6R4_SELML, D8R6S1_SELML, D8R900_SELML, D8RB72_SELML, D8RCM2_SELML, D8RE07_SELML, D8RG87_SELML, IP5P4-2, D8RIP2_SELML, D8RMD2_SELML, D8RQA4_SELML, D8RRP6_SELML, D8RV46_SELML, D8RXK0_SELML, D8RYG4_SELML, D8S355_SELML, D8S475_SELML, D8S476_SELML, D8S5Q8_SELML, D8S698_SELML, D8S829_SELML, D8SAG2_SELML, D8SAG8_SELML, D8SJ83_SELML, D8SLG3_SELML, D8SMS5_SELML, D8SNB9_SELML, D8SPN5_SELML, D8SRE0_SELML, D8SSQ7_SELML, D8ST03_SELML, D8SU21_SELML, D8SZ97_SELML, D8SZP2_SELML, D8T076_SELML, D8T0H3_SELML, D8T1E3_SELML, D8T2J0_SELML, D8T3D8_SELML, D8T531_SELML, D8TAD9_SELML, D8TB21_SELML, D8TDE9_SELML, D8TDZ4_SELML, D8TEF7_SELML
Inositol phosphate metabolism, and Protein NPG1-like: D8QNU3_SELML, D8QR58_SELML, D8QSS2_SELML, D8QVB9_SELML, D8QVH9_SELML, D8QVI1_SELML, D8QYN7_SELML, D8R200_SELML, D8R6S1_SELML, D8R900_SELML, D8RB72_SELML, D8RCM2_SELML, D8RE07_SELML, D8RG87_SELML, D8RIP2_SELML, D8RQA4_SELML, D8RV46_SELML, D8RYG4_SELML, D8S355_SELML, D8S698_SELML, D8S829_SELML, D8SAG2_SELML, D8SAG8_SELML, D8SJ83_SELML, D8SNB9_SELML, D8SPN5_SELML, D8SRE0_SELML, D8SSQ7_SELML, D8ST03_SELML, D8SU21_SELML, D8SZ97_SELML, D8T076_SELML, D8T0H3_SELML, D8T531_SELML, D8TAD9_SELML, D8TB21_SELML, D8TDZ4_SELML, D8TEF7_SELML
Inositol phosphate metabolism: D8QNU3_SELML, D8QR58_SELML, D8QSS2_SELML, D8QVH9_SELML, D8QVI1_SELML, D8QYN7_SELML, D8R200_SELML, D8R900_SELML, D8RCM2_SELML, D8RIP2_SELML, D8RQA4_SELML, D8RV46_SELML, D8S355_SELML, D8S698_SELML, D8S829_SELML, D8SAG8_SELML, D8SJ83_SELML, D8SNB9_SELML, D8SPN5_SELML, D8SRE0_SELML, D8SSQ7_SELML, D8ST03_SELML, D8SZ97_SELML, D8T076_SELML, D8T0H3_SELML, D8T531_SELML, D8TAD9_SELML, D8TDZ4_SELML, D8TEF7_SELML
Inositol phosphate metabolism: D8QNU3_SELML, D8QR58_SELML, D8QSS2_SELML, D8QVI1_SELML, D8QYN7_SELML, D8R200_SELML, D8RIP2_SELML, D8RQA4_SELML, D8S355_SELML, D8S698_SELML, D8S829_SELML, D8SAG8_SELML, D8SJ83_SELML, D8SPN5_SELML, D8SRE0_SELML, D8SSQ7_SELML, D8ST03_SELML, D8SZ97_SELML, D8T0H3_SELML, D8TAD9_SELML, D8TDZ4_SELML, D8TEF7_SELML
Phosphatidylinositol-mediated signaling, and Phosphatidylinositol monophosphate phosphatase activity: D8QNU3_SELML, D8QR58_SELML, D8QSS2_SELML, D8QVI1_SELML, D8R200_SELML, D8RIP2_SELML, D8RQA4_SELML, D8S698_SELML, D8S829_SELML, D8SJ83_SELML, D8SPN5_SELML, D8SSQ7_SELML, D8ST03_SELML, D8T0H3_SELML, D8TAD9_SELML, D8TEF7_SELML
Phospholipase C activity, and Phosphoinositide 3-kinase, accessory (PIK) domain: D8QNU3_SELML, D8QR58_SELML, D8QSS2_SELML, D8R200_SELML, D8RIP2_SELML, D8S698_SELML, D8SJ83_SELML, D8SPN5_SELML, D8ST03_SELML, D8T0H3_SELML, D8TAD9_SELML
Mixed, incl. Phosphoinositide 3-kinase, region postulated to contain C2 domain, and phosphatidylinositol-3-phosphatase activity: D8QR58_SELML, D8RIP2_SELML, D8S698_SELML, D8T0H3_SELML, D8TAD9_SELML
Protein NPG1-like, and PI4-kinase, N-terminal: D8QVB9_SELML, D8R6S1_SELML, D8RB72_SELML, D8RE07_SELML, D8RG87_SELML
Synthesis of PIPs at the late endosome membrane: D8QUN0_SELML, D8QUN4_SELML, D8QUN5_SELML, D8R6R4_SELML, D8RMD2_SELML, D8RRP6_SELML, D8RXK0_SELML, D8S475_SELML, D8S476_SELML, D8S5Q8_SELML, D8SLG3_SELML, D8SMS5_SELML, D8SZP2_SELML, D8T1E3_SELML, D8T2J0_SELML, D8T3D8_SELML
Synthesis of PIPs at the late endosome membrane: D8QUN4_SELML, D8R6R4_SELML, D8RMD2_SELML, D8RXK0_SELML, D8S476_SELML, D8S5Q8_SELML, D8SLG3_SELML, D8SMS5_SELML, D8T1E3_SELML, D8T2J0_SELML, D8T3D8_SELML
PAS complex, and Synthesis of PIPs at the late endosome membrane: D8QUN4_SELML, D8RMD2_SELML, D8S5Q8_SELML, D8SLG3_SELML, D8SMS5_SELML, D8T1E3_SELML
MORN repeat: D8R0H6_SELML, D8RB44_SELML, D8RE97_SELML, D8STT6_SELML, D8SYY8_SELML, D8T1R8_SELML, D8T2H4_SELML, D8T3F2_SELML, D8TCE1_SELML, D8TF41_SELML
MORN repeat: D8RB44_SELML, D8STT6_SELML, D8T1R8_SELML, D8T2H4_SELML, D8T3F2_SELML
Inositol phosphate metabolism, and Inositol-tetrakisphosphate 1-kinase, N-terminal: D8QRU6_SELML, D8QXT3_SELML, D8R2X6_SELML, D8RJ18_SELML, D8RMH6_SELML, D8RSZ8_SELML, D8RTD5_SELML, D8RUK1_SELML, D8RVV8_SELML, D8RYJ8_SELML, D8S6V5_SELML, D8S9T9_SELML, D8SJY4_SELML, D8SLK9_SELML, D8SNE1_SELML, D8SQT0_SELML, D8SRG2_SELML, D8SY64_SELML, D8T4P1_SELML, D8T6Z7_SELML, D8T7C1_SELML, D8TBF3_SELML
Inositol trisphosphate kinase activity, and Inositol phosphorylation: D8QXT3_SELML, D8RSZ8_SELML, D8RUK1_SELML, D8RVV8_SELML, D8S9T9_SELML, D8SJY4_SELML, D8SNE1_SELML, D8SRG2_SELML, D8T4P1_SELML, D8TBF3_SELML
Synthesis of IPs in the nucleus: D8QXT3_SELML, D8RSZ8_SELML, D8RUK1_SELML, D8S9T9_SELML, D8TBF3_SELML
Inositol-tetrakisphosphate 1-kinase, N-terminal, and Synthesis of IPs in the ER lumen: D8RVV8_SELML, D8SJY4_SELML, D8SNE1_SELML, D8SRG2_SELML, D8T4P1_SELML
Inositol biosynthetic process, and Myo-inositol hexakisphosphate metabolic process: D8QRU6_SELML, D8R2X6_SELML, D8RJ18_SELML, D8SQT0_SELML, D8SY64_SELML, D8T6Z7_SELML
Ceramide metabolic process, and YegS/DAGK, C-terminal domain: D8QPV0_SELML, D8QQG4_SELML, D8QRG3_SELML, D8QU45_SELML, D8QUF1_SELML, D8QUP1_SELML, D8QV40_SELML, D8QVK2_SELML, D8QYT6_SELML, D8QYV4_SELML, D8QZD7_SELML, D8R0C4_SELML, D8R0Q2_SELML, D8R105_SELML, D8R2M6_SELML, D8R3B9_SELML, D8R414_SELML, D8R4V3_SELML, D8R4V5_SELML, OEP16L1-2, D8R8H2_SELML, D8RAC0_SELML, D8RCK6_SELML, D8RD08_SELML, D8RDJ6_SELML, D8REY6_SELML, D8RFX0_SELML, D8RGA8_SELML, D8RHS2_SELML, D8RIH0_SELML, D8RJD8_SELML, D8RPL4_SELML, D8RRS6_SELML, D8RWH2_SELML, D8S0J5_SELML, D8S171_SELML, D8S440_SELML, D8S4Y3_SELML, D8S5X9_SELML, D8S8H6_SELML, D8SAD5_SELML, D8SD13_SELML, D8SF20_SELML, D8SH74_SELML, D8SKM5_SELML, D8SMY8_SELML, D8SPQ3_SELML, D8ST79_SELML, D8SW00_SELML, D8T0I7_SELML, D8T1E7_SELML, D8T2E4_SELML, D8T2T1_SELML, D8T517_SELML, D8TB57_SELML, D8TDK8_SELML, D8TEQ1_SELML
Ceramide metabolic process, and sphinganine-1-phosphate aldolase activity: D8QPV0_SELML, D8QQG4_SELML, D8QRG3_SELML, D8QU45_SELML, D8QUF1_SELML, D8QUP1_SELML, D8QV40_SELML, D8QVK2_SELML, D8QYT6_SELML, D8QYV4_SELML, D8QZD7_SELML, D8R0C4_SELML, D8R105_SELML, D8R2M6_SELML, D8R3B9_SELML, D8R414_SELML, D8R4V3_SELML, D8R4V5_SELML, D8R8H2_SELML, D8RAC0_SELML, D8RCK6_SELML, D8RD08_SELML, D8RDJ6_SELML, D8REY6_SELML, D8RFX0_SELML, D8RGA8_SELML, D8RHS2_SELML, D8RIH0_SELML, D8RJD8_SELML, D8RWH2_SELML, D8S0J5_SELML, D8S171_SELML, D8S440_SELML, D8S4Y3_SELML, D8S5X9_SELML, D8S8H6_SELML, D8SAD5_SELML, D8SD13_SELML, D8SF20_SELML, D8SH74_SELML, D8SKM5_SELML, D8SPQ3_SELML, D8ST79_SELML, D8T1E7_SELML, D8T2E4_SELML, D8T2T1_SELML, D8T517_SELML, D8TDK8_SELML
Ceramide metabolic process, and sphinganine-1-phosphate aldolase activity: D8QQG4_SELML, D8QRG3_SELML, D8QU45_SELML, D8QUF1_SELML, D8QUP1_SELML, D8QV40_SELML, D8QVK2_SELML, D8QYT6_SELML, D8QYV4_SELML, D8QZD7_SELML, D8R2M6_SELML, D8R3B9_SELML, D8R414_SELML, D8R4V3_SELML, D8R4V5_SELML, D8R8H2_SELML, D8RAC0_SELML, D8RCK6_SELML, D8REY6_SELML, D8RGA8_SELML, D8RHS2_SELML, D8RIH0_SELML, D8RJD8_SELML, D8RWH2_SELML, D8S0J5_SELML, D8S171_SELML, D8S440_SELML, D8S4Y3_SELML, D8S5X9_SELML, D8SAD5_SELML, D8SD13_SELML, D8SF20_SELML, D8SH74_SELML, D8SPQ3_SELML, D8ST79_SELML, D8T1E7_SELML, D8T2E4_SELML, D8T2T1_SELML, D8T517_SELML, D8TDK8_SELML
Ceramide metabolic process, and sphinganine-1-phosphate aldolase activity: D8QQG4_SELML, D8QRG3_SELML, D8QU45_SELML, D8QUF1_SELML, D8QUP1_SELML, D8QV40_SELML, D8QVK2_SELML, D8QYT6_SELML, D8QYV4_SELML, D8QZD7_SELML, D8R2M6_SELML, D8R414_SELML, D8R4V3_SELML, D8R4V5_SELML, D8R8H2_SELML, D8RAC0_SELML, D8REY6_SELML, D8RGA8_SELML, D8RHS2_SELML, D8RIH0_SELML, D8RJD8_SELML, D8RWH2_SELML, D8S0J5_SELML, D8S440_SELML, D8S4Y3_SELML, D8SAD5_SELML, D8SD13_SELML, D8SF20_SELML, D8SH74_SELML, D8SPQ3_SELML, D8ST79_SELML, D8T1E7_SELML, D8T2E4_SELML, D8T2T1_SELML, D8TDK8_SELML
Sphingolipid metabolism: D8QQG4_SELML, D8QRG3_SELML, D8QU45_SELML, D8QUP1_SELML, D8QV40_SELML, D8QVK2_SELML, D8QYT6_SELML, D8QYV4_SELML, D8QZD7_SELML, D8R2M6_SELML, D8R4V3_SELML, D8R4V5_SELML, D8R8H2_SELML, D8RAC0_SELML, D8REY6_SELML, D8RGA8_SELML, D8RHS2_SELML, D8RIH0_SELML, D8RJD8_SELML, D8RWH2_SELML, D8S0J5_SELML, D8S440_SELML, D8S4Y3_SELML, D8SAD5_SELML, D8SF20_SELML, D8SPQ3_SELML, D8ST79_SELML, D8T1E7_SELML, D8T2E4_SELML, D8TDK8_SELML
